Organism: Magnolia biondii
Source: MapMan bin assignment (PLAZA 5.0)

Genes assigned to this bin (1):
- MBI07_g22390_MAGBIO

MapMan bin: Amino acid metabolism > biosynthesis > glutamate family > glutamate-derived amino acids > arginine > carbamoyl phosphate synthetase heterodimer > small subunit
Identifier: 4.1.1.1.2.1.2
Parent bin: Amino acid metabolism > biosynthesis > glutamate family > glutamate-derived amino acids > arginine > carbamoyl phosphate synthetase heterodimer
